Pathway: Porphyrin metabolism - Peptoniphilus harei
KEGG pathway phar00860
Organism: Peptoniphilus harei (Prokaryotes > Bacteria > other Bacillota > Peptoniphilus)
Projected from a reference pathway through KEGG orthologs, so not all of it need apply to this organism.
Class: Metabolism > Metabolism of cofactors and vitamins

Reactions
  Precorrin 2 => Sirohydrochlorin. Precorrin 2 + NAD+ <=> Sirohydrochlorin + NADH + H+ (R03947, EC 1.3.1.76). Catalysed by precorrin-2 dehydrogenase: sirC (NCTC13077_00899).
  Fe-coproporphyrin III => Heme. Fe-coproporphyrin III + 2 S-Adenosyl-L-methionine <=> Heme + 2 CO2 + 2 5'-Deoxyadenosine + 2 L-Methionine (R12002, EC 1.3.98.6). Catalysed by AdoMet-dependent heme synthase: ydeM_1 (NCTC13077_00312).
  L-Threonine O-3-phosphate => D-1-Aminopropan-2-ol O-phosphate. L-Threonine O-3-phosphate <=> D-1-Aminopropan-2-ol O-phosphate + CO2 (R06530, EC 4.1.1.81). Catalysed by threonine-phosphate decarboxylase: cobD (NCTC13077_00018).
